Carnitine biosynthesis in Aspergillus novofumigatus IBT 16806

Class: Amine and polyamine biosynthesis. Proteins placed by automatic annotation (unreviewed entries).

Member: trimethyllysine dioxygenase (EC 1.14.11.8). Genes: P174DRAFT_460712 (A0A2I1CAL1)
  N(6),N(6),N(6)-trimethyl-L-lysine + 2-oxoglutarate + O2 = (3S)-3-hydroxy-N(6),N(6),N(6)-trimethyl-L-lysine + succinate + CO2 [RHEA:14181]
